Organism: Oryza alta
Source: MapMan bin assignment (PLAZA 5.0)

Component (4):
GWHGAZTO002440, GWHGAZTO032851, GWHGAZTO054836, GWHGAZTO081891

Component YIP4 (3):
GWHGAZTO035039, GWHGAZTO058466, GWHGAZTO083952

Component YIP5 (2):
GWHGAZTO003778 GWHGAZTO056148

MapMan bin: Vesicle trafficking > exocytic trafficking > secretory vesicle trafficking > ECHIDNA-YIP trafficking complex
Identifier: 22.5.3.2
Parent bin: Vesicle trafficking > exocytic trafficking > secretory vesicle trafficking
Child terms with annotated genes: Vesicle trafficking > exocytic trafficking > secretory vesicle trafficking > ECHIDNA-YIP trafficking complex > component ECHIDNA (4); Vesicle trafficking > exocytic trafficking > secretory vesicle trafficking > ECHIDNA-YIP trafficking complex > component YIP4 (3); Vesicle trafficking > exocytic trafficking > secretory vesicle trafficking > ECHIDNA-YIP trafficking complex > component YIP5 (2)
